COL4A1
Organism: Equus caballus

Receptors in cell-cell communication lists:
- ADGRG6: listed by ConnectomeDB2025; inferred from the human pair; PMID 25118328
- DDR1: listed by ConnectomeDB2025; inferred from the human pair; PMID 9659900
- DDR2: listed by ConnectomeDB2025; inferred from the human pair; PMID 9659900
- ITGA1: listed by ConnectomeDB2025; inferred from the human pair; PMID 8223488
- ITGA2: listed by ConnectomeDB2025; inferred from the human pair; PMID 10381815, 33026975
- ITGB1: listed by ConnectomeDB2025; inferred from the human pair; PMID 10381815, 8223488
- ITGB8: listed by ConnectomeDB2025; inferred from the human pair; PMID 7542940